L-phenylalanine biosynthesis in Nelumbo nucifera

Class: Amino-acid biosynthesis. Proteins placed by automatic annotation (unreviewed entries).

Sub-pathway: L-phenylalanine from L-arogenate
Step 1 of 1: arogenate dehydratase (EC 4.2.1.91). Genes: LOC104587717 (A0A1U7Z7Y6), LOC104612491 (A0A1U8BA98)
  L-arogenate + H(+) = L-phenylalanine + CO2 + H2O [RHEA:12536]

Sub-pathway: phenylpyruvate from prephenate
Step 1 of 1: prephenate dehydratase (EC 4.2.1.51); arogenate dehydratase (EC 4.2.1.91). Genes: LOC104612774 (A0A1U8BBI7), LOC104594755 (A0A1U8Q2H0), HUJ06_024852 (A0A822XWA1)
  prephenate + H(+) = 3-phenylpyruvate + CO2 + H2O [RHEA:21648]
  L-arogenate + H(+) = L-phenylalanine + CO2 + H2O [RHEA:12536]

Not placed at a step:
Other members. Genes: LOC104612747 (A0A1U8BBF2), LOC104588317 (A0A1U8Q129), HUJ06_017959 (A0A822ZRZ4)
